DNA replication - Roseomonas fluvialis
KEGG pathway rfl03030
Organism: Roseomonas fluvialis (Prokaryotes > Bacteria > Alphaproteobacteria > Roseomonas)
Projected from a reference pathway through KEGG orthologs, so not all of it need apply to this organism.
Only part of this genome's gene assignments is listed here.
Class: Genetic Information Processing > Replication and repair

[Genes]
ligA (Rmf_10310): DNA ligase [K01972; EC 6.5.1.2]
Rmf_37440: replicative DNA helicase [K02314; EC 5.6.2.3]
dnaG (Rmf_00640): DNA primase [K02316; EC 2.7.7.101]
Rmf_04910: DNA polymerase I [K02335; EC 2.7.7.7]
Rmf_24910: DNA-directed DNA polymerase [K02337; EC 2.7.7.7]
Rmf_00020: DNA polymerase III subunit beta [K02338; EC 2.7.7.7]
Rmf_37670: DNA polymerase III subunit chi [K02339; EC 2.7.7.7]
holA (Rmf_50640): DNA polymerase III subunit delta [K02340; EC 2.7.7.7]
Rmf_25230: DNA polymerase III subunit delta' [K02341; EC 2.7.7.7]
Rmf_35710: hypothetical protein [K02342; EC 2.7.7.7]
Rmf_51280: DNA polymerase III subunit epsilon [K02342; EC 2.7.7.7]
Rmf_51470: hypothetical protein [K02343; EC 2.7.7.7]
ssb (Rmf_26320): single-stranded DNA-binding protein [K03111]
rnhA (Rmf_36450): ribonuclease HI [K03469; EC 3.1.26.4]
rnhB (Rmf_36190): ribonuclease HII [K03470; EC 3.1.26.4]
